AMP biosynthesis via salvage pathway in Sulfidibacter corallicola

Class: Purine metabolism. Proteins placed by automatic annotation (unreviewed entries).

Sub-pathway: AMP from ADP
Step 1 of 1: adenylate kinase (EC 2.7.4.3). Genes: adk (J3U87_15655, A0A8A4TWL9)
  AMP + ATP = 2 ADP [RHEA:12973]

Sub-pathway: AMP from adenine
Step 1 of 1: adenine phosphoribosyltransferase (EC 2.4.2.7). Genes: apt (J3U87_13200, A0A8A4U3T4)
  AMP + diphosphate = 5-phospho-alpha-D-ribose 1-diphosphate + adenine [RHEA:16609]
